TRNA-queuosine biosynthesis in Hallella multisaccharivorax DSM 17128

Class: tRNA modification. Proteins placed by automatic annotation (unreviewed entries).

Member: preQ1 synthase (EC 1.7.1.13). Genes: queF (Premu_1766, F8N5Y7)
  7-aminomethyl-7-carbaguanine + 2 NADP(+) = 7-cyano-7-carbaguanine + 2 NADPH + 3 H(+) [RHEA:13409]
Member: tRNA-guanosine(34) preQ1 transglycosylase (EC 2.4.2.29). Genes: tgt (Premu_1674, F8N5B5)
  7-aminomethyl-7-carbaguanine + guanosine(34) in tRNA = 7-aminomethyl-7-carbaguanosine(34) in tRNA + guanine [RHEA:24104]
